Trehalose biosynthesis in Stenotrophomonas pictorum JCM 9942

Class: Glycan biosynthesis. Proteins placed by automatic annotation (unreviewed entries).

Member: alpha,alpha-trehalose-phosphate synthase (UDP-forming) (EC 2.4.1.15). Genes: ARC78_07320 (A0A0R0AQV6)
  D-glucose 6-phosphate + UDP-alpha-D-glucose = alpha,alpha-trehalose 6-phosphate + UDP + H(+) [RHEA:18889]
Member: trehalose-phosphatase (EC 3.1.3.12). Genes: ARC78_07310 (A0A0R0AF18)
  alpha,alpha-trehalose 6-phosphate + H2O = alpha,alpha-trehalose + phosphate [RHEA:23420]
